Sulfur metabolism in Chromohalobacter japonicus CJ
Subsystem of EMBL GEMs Chromohalobacter japonicus CJ, a genome-scale metabolic model of Chromohalobacter japonicus CJ. It holds 5 reactions and 4 genes.
The model file names no subsystems; reactions are grouped by the subsystem or pathway that their identifiers have in BiGG, VMH, KEGG or MetaCyc, so a group may be only a fragment of its pathway.

reaction | equation | compartment | EC | gene rule | PMID
FDMOtau: FMNH2 dependent monooxygenase | Reduced FMN + O2 + Taurine => Aminoacetaldehyde + FMN + H+ + H2O + Sulfite | cytosol | - | - | -
ALDD31: Aminoacetaldehyde oxidation | Aminoacetaldehyde + H2O + NAD+ => Glycine + 2 H+ + NADH | cytosol | - | WP_040242976.1 or WP_040242999.1 | -
SULRi: Sulfite reductase (NADPH2) | 5 H+ + 3 NADPH + Sulfite => 3 H2O + Hydrogen sulfide + 3 NADP+ | cytosol | 1.8.1.2 | WP_040240700.1 and WP_040241173.1 | -
TSULR3e: Thiosulfate Reductase | 2 Reduced glutathione + Thiosulfate <=> Oxidized glutathione + Hydrogen sulfide + Sulfite | cytosol | 2.8.1.3 | - | -
MSULR: Metanesulfonate reductase  NADPH2 | 3 H2O + 3 NADP+ + Methanethiol <=> 4 H+ + Methanesulfonate + 3 NADPH | cytosol | 1.8.2.2 | - | -

Genes: WP_040242976.1, WP_040242999.1, WP_040240700.1, WP_040241173.1